Organism: Acetivibrio clariflavus DSM 19732. Proteins placed by automatic annotation (unreviewed entries).

Sub-pathway: UMP from uracil
Step 1 of 1: uracil phosphoribosyltransferase (EC 2.4.2.9). Genes: upp (Clocl_0290, G8M1U8)
  UMP + diphosphate = 5-phospho-alpha-D-ribose 1-diphosphate + uracil [RHEA:13017]

Pathway: UMP biosynthesis via salvage pathway (pyrimidine metabolism) in Acetivibrio clariflavus DSM 19732.
